MapMan bin: Cellular respiration > oxidative phosphorylation > NADH dehydrogenase complex > non-core modules > component P1
Species: Cenchrus purpureus
Database: MapMan bin assignment (PLAZA 5.0)
Identifier: 2.4.1.4.8
Parent bin: Cellular respiration > oxidative phosphorylation > NADH dehydrogenase complex > non-core modules

Genes assigned to this bin (3):
- GWHGAORA019201
- GWHGAORA019237
- GWHGAORA051398
